Glycogen biosynthesis in Ruminiclostridium hungatei

Class: Glycan biosynthesis. Proteins placed by automatic annotation (unreviewed entries).

Member: glucose-1-phosphate adenylyltransferase (EC 2.7.7.27). Genes: glgC_2 (CLHUN_25280, A0A1V4SI96)
  alpha-D-glucose 1-phosphate + ATP + H(+) = ADP-alpha-D-glucose + diphosphate [RHEA:12120]
Member: starch synthase (EC 2.4.1.21). Genes: glgA_3 (CLHUN_41350, A0A1V4SDR5), glgA_2 (CLHUN_30420, A0A1V4SGV7)
  [(1->4)-alpha-D-glucosyl](n) + ADP-alpha-D-glucose = [(1->4)-alpha-D-glucosyl](n+1) + ADP + H(+) [RHEA:18189]
Other members. Genes: glgB (CLHUN_06640, A0A1V4SR83)
